# Biosynthesis of various antibiotics - Tautonia plasticadhaerens
KEGG pathway tpla00998
Organism: Tautonia plasticadhaerens (Prokaryotes > Bacteria > Planctomycetota > Tautonia)
Genes are placed on KEGG's reference pathway by orthology. The organism may not use every step.
Class: Metabolism > Biosynthesis of other secondary metabolites

[Reactions]
  Anthraniloyl-CoA => 2-Methylquinolin-4-ol. Anthraniloyl-CoA + 2 Malonyl-CoA <=> 2-Methylquinolin-4-ol + 3 CO2 + 3 CoA (R12049, EC 2.3.1.-). Catalysed by acyl carrier protein: acpP_1 (ElP_07780), ElP_22520, acpM (ElP_33100), ElP_46260.
